Lipoprotein biosynthesis (diacylglyceryl transfer) in Paenibacillus lemnae

Class: Protein modification. Proteins placed by automatic annotation (unreviewed entries).

Member: phosphatidylglycerol--prolipoprotein diacylglyceryl transferase (EC 2.5.1.145). Genes: lgt (HII30_15705, A0A848MAC5)
  L-cysteinyl-[prolipoprotein] + a 1,2-diacyl-sn-glycero-3-phospho-(1'-sn-glycerol) = an S-1,2-diacyl-sn-glyceryl-L-cysteinyl-[prolipoprotein] + sn-glycerol 1-phosphate + H(+) [RHEA:56712]
